Sucrose metabolism in Nelumbo nucifera

Class: Glycan biosynthesis. Proteins placed by automatic annotation (unreviewed entries).

Other members. Genes: LOC104607575 (A0A1U8AU09)
